Organism: Zostera marina
Source: MapMan bin assignment (PLAZA 5.0)

Genes assigned to this bin (1):
- Zosma05g18470

MapMan bin: Cell cycle organisation > cytokinesis > preprophase microtubule organization > microtubule-based motor protein (Kinesin-14)
Identifier: 13.4.1.6
Parent bin: Cell cycle organisation > cytokinesis > preprophase microtubule organization
